# Galactose metabolism - Candidatus Nitrotoga arctica
KEGG pathway narc00052
Organism: Candidatus Nitrotoga arctica (Prokaryotes > Bacteria > Betaproteobacteria > Nitrotoga)
Derived from the reference map by orthology, which does not show that the pathway is active here.
Class: Metabolism > Carbohydrate metabolism

## Reactions
  UDP-alpha-D-galactose <=> UDP-glucose. UDP-glucose <=> UDP-alpha-D-galactose (R00291, EC 5.1.3.2). Catalysed by UDP-glucose 4-epimerase: galE (NTG6680_0453).
  D-Tagatose 6-phosphate <=> D-Tagatose 1,6-bisphosphate. D-Tagatose 6-phosphate + ATP <=> D-Tagatose 1,6-bisphosphate + ADP (R03236, EC 2.7.1.11). Catalysed by ATP-dependent phosphofructokinase / diphosphate-dependent phosphofructokinase: pfp (NTG6680_0401).
  alpha-D-Glucose <=> alpha-D-Glucose 6-phosphate. ATP + alpha-D-Glucose <=> ADP + alpha-D-Glucose 6-phosphate (R01786, EC 2.7.1.2). Catalysed by glucokinase: glk (NTG6680_1703).
  D-Glucose 1-phosphate <=> UDP-glucose. UTP + D-Glucose 1-phosphate <=> Diphosphate + UDP-glucose (R00289, EC 2.7.7.9). Catalysed by UTP--glucose-1-phosphate uridylyltransferase: galU (NTG6680_1589).
  D-Glucose 1-phosphate <=> alpha-D-Glucose 6-phosphate (R00959, EC 5.4.2.2). Catalysed by phosphoglucomutase: pgm (NTG6680_2995); phosphomannomutase / phosphoglucomutase: pgm (NTG6680_0948).
